# Pentose and glucuronate interconversions - Ectothiorhodospira haloalkaliphila
KEGG pathway hhc00040
Organism: Ectothiorhodospira haloalkaliphila (Prokaryotes > Bacteria > other Gammaproteobacteria > Ectothiorhodospira)
Derived from the reference map by orthology, which does not show that the pathway is active here.
Only part of this genome's gene assignments is listed here.
Class: Metabolism > Carbohydrate metabolism

Reactions
D-Glucose 1-phosphate => UDP-glucose. UTP + D-Glucose 1-phosphate <=> Diphosphate + UDP-glucose (R00289, EC 2.7.7.9). Catalysed by UTP--glucose-1-phosphate uridylyltransferase: M911_08365.
D-Ribulose 5-phosphate <=> D-Xylulose 5-phosphate (R01529, EC 5.1.3.1). Catalysed by ribulose-phosphate 3-epimerase: M911_14705.
D-Ribulose <=> D-Ribulose 5-phosphate. ATP + D-Ribulose <=> ADP + D-Ribulose 5-phosphate (R01526, EC 2.7.1.47). Catalysed by D-ribulokinase: M911_10900.
